Clusters of the STRING functional association network
Organism: Populus trichocarpa

Methionine metabolic process, and S-adenosylmethionine metabolic process: POPTR_T070100, A0A2K1Y0F1, A0A2K1Z8B4, A0A2K2AK52, A0A2K2B9A1, A0A2K2BDN0, A0A2K2BFM2, A0A2K2BL31, A0A2K2C9H4, A0A3N7ES41, A0A3N7G3Z3, A0A3N7GD17, METK1, A9P8D1_POPTR, METK2, METK3, A9PFW6_POPTR, A9PIA2_POPTR, B9GFI5_POPTR, B9GFJ3_POPTR, B9GK77_POPTR, B9H7C6_POPTR, B9HJY5_POPTR, B9HK01_POPTR, B9HUS6_POPTR, B9HWH8_POPTR, B9I615_POPTR, B9IPT1_POPTR, U5FI79_POPTR, U5FJG5_POPTR, U5FQ77_POPTR, U5GG30_POPTR, U5GG57_POPTR, U7DVC8_POPTR
Mixed, incl. S-methyltransferase activity, and Cys/Met metabolism, pyridoxal phosphate-dependent enzyme: POPTR_T070100, A0A2K1Z8B4, A0A2K2AK52, A0A2K2B9A1, A0A2K2BDN0, A0A2K2BFM2, A0A2K2BL31, A0A2K2C9H4, A0A3N7GD17, METK1, METK2, METK3, A9PFW6_POPTR, A9PIA2_POPTR, B9GFI5_POPTR, B9GFJ3_POPTR, B9GK77_POPTR, B9H7C6_POPTR, B9HK01_POPTR, B9HUS6_POPTR, B9HWH8_POPTR, B9I615_POPTR, B9IPT1_POPTR, U5FI79_POPTR, U5FJG5_POPTR, U5FQ77_POPTR, U5GG30_POPTR, U5GG57_POPTR, U7DVC8_POPTR
Mixed, incl. S-methyltransferase activity, and S-adenosylmethionine synthetase: POPTR_T070100, A0A2K1Z8B4, A0A2K2AK52, A0A2K2B9A1, A0A2K2BDN0, A0A2K2BFM2, A0A2K2BL31, METK1, METK2, METK3, A9PFW6_POPTR, A9PIA2_POPTR, B9GFJ3_POPTR, B9GK77_POPTR, B9H7C6_POPTR, B9HK01_POPTR, B9HUS6_POPTR, B9HWH8_POPTR, B9I615_POPTR, B9IPT1_POPTR, U5FJG5_POPTR, U5GG30_POPTR, U5GG57_POPTR, U7DVC8_POPTR
S-methyltransferase activity, and Cys/Met metabolism, pyridoxal phosphate-dependent enzyme: POPTR_T070100, A0A2K1Z8B4, A0A2K2AK52, A0A2K2B9A1, A0A2K2BDN0, A0A2K2BL31, A9PIA2_POPTR, B9GFJ3_POPTR, B9GK77_POPTR, B9H7C6_POPTR, B9HK01_POPTR, B9HUS6_POPTR, B9HWH8_POPTR, B9I615_POPTR, B9IPT1_POPTR, U5FJG5_POPTR, U5GG57_POPTR, U7DVC8_POPTR
S-methyltransferase activity, and Adenosylhomocysteinase-like: A0A2K2AK52, B9GFJ3_POPTR, B9HWH8_POPTR, B9I615_POPTR, U5FJG5_POPTR, U5GG57_POPTR
S-methyltransferase activity, and Methionine catabolic process: POPTR_T070100, B9GK77_POPTR, B9HK01_POPTR, B9HUS6_POPTR, B9IPT1_POPTR, U7DVC8_POPTR
Amino acid salvage: A0A2K1X1T4, A0A2K1YQU9, A0A2K1Z5G4, A0A2K2C5Z2, A0A3N7FRV5, A0A3N7H8Z5, MTNA_POPTR, B9HKA3_POPTR, B9HKA4_POPTR, MTBC_POPTR, U5FKS2_POPTR
L-methionine salvage from S-adenosylmethionine, and Methylthioribose kinase: A0A2K1Z5G4, A0A2K2C5Z2, A0A3N7FRV5, A0A3N7H8Z5, MTNA_POPTR, MTBC_POPTR
Sulfur metabolism, and Phosphoadenosine phosphosulphate reductase: POPTR_T121800, POPTR_T121900, POPTR_T104400, A0A2K1YJI8, A0A2K1Z345, A0A2K1ZI20, A0A2K1ZQG0, A0A2K2A115, A0A2K2AH09, A0A2K2ANB3, A0A2K2APE4, A0A2K2B779, A0A2K2BMX5, A0A2K2C3R0, A0A2K2C5N1, A0A3N7F153, A0A3N7G2J3, A0A3N7H5G4, A9PGH4_POPTR, B9GGY3_POPTR, B9GJT3_POPTR, B9GYA8_POPTR, B9H209_POPTR, B9H4V1_POPTR, B9H838_POPTR, B9HG88_POPTR, B9HMZ8_POPTR, B9HUQ5_POPTR, B9HYY6_POPTR, B9HZZ8_POPTR, B9I5X9_POPTR, U5GAX2_POPTR, U7DXK4_POPTR
Sulfate assimilation, and Phosphoadenosine phosphosulphate reductase: POPTR_T104400, A0A2K1YJI8, A0A2K1ZI20, A0A2K2A115, A0A2K2APE4, A0A2K2BMX5, A0A2K2C5N1, A0A3N7H5G4, A9PGH4_POPTR, B9GYA8_POPTR, B9H209_POPTR, B9H4V1_POPTR, B9HMZ8_POPTR, B9HUQ5_POPTR, B9HYY6_POPTR, B9I5X9_POPTR
Adenylylsulfate kinase activity, and Sulfate reduction: POPTR_T104400, A0A2K1ZI20, A0A2K2BMX5, A0A2K2C5N1, A0A3N7H5G4, A9PGH4_POPTR, B9GYA8_POPTR, B9H4V1_POPTR, B9HMZ8_POPTR, B9HUQ5_POPTR, B9I5X9_POPTR
Adenylylsulfate kinase activity: POPTR_T104400, A0A2K1ZI20, A0A2K2C5N1, A9PGH4_POPTR, B9HMZ8_POPTR
Mixed, incl. Protein unfolding, and Ribosomal protein L5: A0A2K1ZIM6, A0A2K1ZNX9, A9PEU7_POPTR, B9I8P1_POPTR, B9IEG6_POPTR
Sulfur metabolism, and Transsulfuration: POPTR_T121800, POPTR_T121900, A0A2K1Z345, A0A2K1ZQG0, A0A2K2AH09, A0A2K2ANB3, A0A2K2B779, A0A2K2C3R0, A0A3N7F153, A0A3N7G2J3, B9GGY3_POPTR, B9GJT3_POPTR, B9H838_POPTR, B9HG88_POPTR, U5GAX2_POPTR, U7DXK4_POPTR
Sulfur metabolism: A0A2K1Z345, A0A2K1ZQG0, A0A2K2ANB3, A0A2K2C3R0, A0A3N7F153, A0A3N7G2J3, B9GGY3_POPTR, B9GJT3_POPTR, B9H838_POPTR, B9HG88_POPTR, U5GAX2_POPTR
Sulfide oxidation, and Sulfate reduction: A0A2K1Z345, A0A2K2ANB3, A0A2K2C3R0, A0A3N7G2J3, B9GJT3_POPTR
NADPH-hemoprotein reductase activity, and Protein destabilization: POPTR_T145100, POPTR_T144600, POPTR_T093400, A0A3N7EI61, A0A3N7FYT4, A9PAX9_POPTR, DRE2_POPTR, B9H6U7_POPTR, B9HYP8_POPTR, B9HZM3_POPTR, B9ILY5_POPTR, B9P5E3_POPTR
NADPH-hemoprotein reductase activity, and Anamorsin: POPTR_T093400, A0A3N7EI61, A0A3N7FYT4, DRE2_POPTR, B9HYP8_POPTR, B9HZM3_POPTR
Glycolysis: A0A2K1WUH9, A0A2K1WZ82, A0A2K1XHK2, A0A2K1XIH5, A0A2K1Z1Z7, A0A2K2A0H1, A0A2K2A4C6, A0A2K2AD60, A0A2K2AHS8, A0A3N7FUY5, A9P7V6_POPTR, A9P828_POPTR, A9P9U1_POPTR, A9PA00_POPTR, A9PD49_POPTR, A9PE68_POPTR, A9PEE1_POPTR, A9PH17_POPTR, A9PHA1_POPTR, A9PHA3_POPTR, A9PI59_POPTR, A9PIJ2_POPTR, B9GJB1_POPTR, B9GJN0_POPTR, B9GUK5_POPTR, B9H0X7_POPTR, B9H5U1_POPTR, B9HE66_POPTR, B9HI53_POPTR, B9HRB0_POPTR, B9HY29_POPTR, B9HY30_POPTR, B9IFP7_POPTR, B9IGY9_POPTR, U5G5W8_POPTR
Glycolytic process: A0A2K1WUH9, A0A2K1WZ82, A0A2K1XHK2, A0A2K1XIH5, A0A2K1Z1Z7, A0A2K2A0H1, A0A2K2A4C6, A0A2K2AD60, A0A2K2AHS8, A0A3N7FUY5, A9P7V6_POPTR, A9P9U1_POPTR, A9PA00_POPTR, A9PD49_POPTR, A9PE68_POPTR, A9PEE1_POPTR, A9PH17_POPTR, A9PHA3_POPTR, A9PIJ2_POPTR, B9GJB1_POPTR, B9GUK5_POPTR, B9HE66_POPTR, B9HI53_POPTR, B9HRB0_POPTR, B9HY29_POPTR, B9HY30_POPTR, B9IGY9_POPTR, U5G5W8_POPTR
Mixed, incl. Phosphoglycerate mutase activity, and Enolase, conserved site: A0A2K1WUH9, A0A2K1WZ82, A0A2K2A0H1, A0A2K2A4C6, A0A2K2AD60, A0A2K2AHS8, A0A3N7FUY5, A9P7V6_POPTR, A9P9U1_POPTR, A9PA00_POPTR, A9PD49_POPTR, A9PE68_POPTR, A9PEE1_POPTR, A9PH17_POPTR, A9PHA3_POPTR, A9PIJ2_POPTR, B9GUK5_POPTR, B9HE66_POPTR, B9HI53_POPTR, B9HRB0_POPTR, B9HY29_POPTR, B9IGY9_POPTR, U5G5W8_POPTR
Phosphoglycerate mutase activity, and Enolase, conserved site: A0A2K1WUH9, A0A2K2A0H1, A0A2K2AD60, A0A2K2AHS8, A0A3N7FUY5, A9P7V6_POPTR, A9PD49_POPTR, A9PIJ2_POPTR, B9GUK5_POPTR, B9HE66_POPTR, B9HI53_POPTR, B9HRB0_POPTR, B9HY29_POPTR, B9IGY9_POPTR, U5G5W8_POPTR
Mixed, incl. Triglyceride mobilization, and Glucose catabolic process: A0A2K1WUH9, B9HE66_POPTR, B9HI53_POPTR, B9HRB0_POPTR, B9IGY9_POPTR, U5G5W8_POPTR
Phosphoglycerate mutase activity, and Enolase, conserved site: A0A2K2A0H1, A0A2K2AD60, A9P7V6_POPTR, A9PD49_POPTR, B9HY29_POPTR
Mixed, incl. 50S ribosomal protein uL4, and Ribosomal protein L9, C-terminal: A0A2K1Y7H1, A0A2K1YLR1, A0A2K2AN27, B9III1_POPTR, POPTR_T033700
Mixed, incl. Phosphoglycerate kinase, conserved site, and 3-hydroxyisobutyrate dehydrogenase-related, conserved site: A0A2K1XHK2, A0A2K1XIH5, A0A2K1Z1Z7, B9GJB1_POPTR, B9HY30_POPTR
Mixed, incl. Phosphoglycerate kinase, and glyceraldehyde-3-phosphate dehydrogenase (NADP+) (phosphorylating) activity: A9P828_POPTR, A9PHA1_POPTR, A9PI59_POPTR, B9GJN0_POPTR, B9H0X7_POPTR, B9H5U1_POPTR, B9IFP7_POPTR
Pentose phosphate pathway, and Glyceraldehyde-3-phosphate dehydrogenase, type I: A0A2K1X340, A0A2K1YS46, A0A2K1ZCS4, A0A2K1ZGI3, PFK, A0A2K2BES6, A0A2K2BTJ1, A0A3N7EP63, PFK-2, A0A3N7FNR6, A0A3N7G7Y2, A9P7Z7_POPTR, A9P807_POPTR, A9PF94_POPTR, A9PGS7_POPTR, B9GPE7_POPTR, B9GV29_POPTR, B9GZ15_POPTR, B9H7R7_POPTR, B9HFI4_POPTR, B9HI47_POPTR, B9HJ12_POPTR, B9HJ73_POPTR, B9HP03_POPTR, B9HWB3_POPTR, B9ILV3_POPTR, B9N3Q0_POPTR, PFK-3, B9N5P0_POPTR, PFK-4, PFK-5
Pentose phosphate pathway: A0A2K1X340, A0A2K1YS46, A0A2K1ZGI3, PFK, A0A2K2BES6, A0A2K2BTJ1, PFK-2, A0A3N7FNR6, A0A3N7G7Y2, A9P7Z7_POPTR, A9P807_POPTR, A9PGS7_POPTR, B9GPE7_POPTR, B9GV29_POPTR, B9GZ15_POPTR, B9H7R7_POPTR, B9HFI4_POPTR, B9HI47_POPTR, B9HJ12_POPTR, B9HP03_POPTR, B9ILV3_POPTR, B9N3Q0_POPTR, PFK-3, B9N5P0_POPTR, PFK-4, PFK-5
Mixed, incl. Pyrophosphate-dependent phosphofructokinase TP0108-type, and Insulin effects increased synthesis of Xylulose-5-Phosphate: A0A2K1X340, A0A2K1YS46, A0A2K1ZGI3, PFK, A0A2K2BES6, A0A2K2BTJ1, PFK-2, A0A3N7FNR6, A9P7Z7_POPTR, B9GPE7_POPTR, B9GV29_POPTR, B9GZ15_POPTR, B9H7R7_POPTR, B9HJ12_POPTR, B9HP03_POPTR, B9ILV3_POPTR, B9N3Q0_POPTR, PFK-3, PFK-4, PFK-5
Mixed, incl. Pyrophosphate-dependent phosphofructokinase TP0108-type, and Transketolase, bacterial-like: A0A2K1X340, PFK, A0A2K2BES6, A0A2K2BTJ1, A0A3N7FNR6, A9P7Z7_POPTR, B9GPE7_POPTR, B9GZ15_POPTR, B9H7R7_POPTR, B9N3Q0_POPTR, PFK-3, PFK-4, PFK-5
Mixed, incl. Transketolase, bacterial-like, and Transaldolase/Fructose-6-phosphate aldolase: A0A2K1X340, PFK, A0A3N7FNR6, B9GPE7_POPTR, B9GZ15_POPTR, B9H7R7_POPTR, B9N3Q0_POPTR, PFK-3
Phosphoglucose isomerase, SIS domain 2, and Phosphoglucomutase: A0A2K1YS46, A0A2K1ZGI3, B9GV29_POPTR, B9HJ12_POPTR, B9HP03_POPTR, B9ILV3_POPTR
Sedoheptulose-1,7-bisphosphatase, and CP12 domain: A0A2K1ZCS4, A0A3N7EP63, A9PF94_POPTR, B9HJ73_POPTR, B9HWB3_POPTR
Mixed, incl. GDP-mannose biosynthetic process, and 6-phosphofructo-2-kinase: A0A2K1X6N8, A0A2K1X752, A0A2K1XS85, A0A2K1XXW4, PFP-BETA, A0A2K2ALN2, A9PEZ0_POPTR, A9PGB1_POPTR, B9GGQ2_POPTR, B9H303_POPTR, B9HFS8_POPTR, B9IG26_POPTR
Mixed, incl. 6-phosphofructo-2-kinase, and Fructose-1,6-bisphosphatase: A0A2K1X752, A0A2K2ALN2, A9PEZ0_POPTR, A9PGB1_POPTR, B9GGQ2_POPTR, B9H303_POPTR, B9IG26_POPTR
GDP-mannose biosynthetic process, and Gluconeogenesis: A0A2K1X6N8, A0A2K1XS85, A0A2K1XXW4, PFP-BETA, B9HFS8_POPTR
Mixed, incl. Enolase, and Histidine phosphatase superfamily (branch 1): A0A2K1X7U9, A0A2K1XDD3, A0A2K1XY00, A0A2K1YCU4, A0A2K1ZPF1, A0A2K2AKD7, A0A2K2ARG5, A0A2K2C355, A0A3N7GEN7, B9HDG2_POPTR, U5FYD9_POPTR
Mixed, incl. Histidine phosphatase superfamily (branch 1), and Enolase, N-terminal: A0A2K1X7U9, A0A2K1XDD3, A0A2K1ZPF1, A0A2K2C355, A0A3N7GEN7
Ribosomal protein L1, bacterial-type, and RRF superfamily: A0A2K2BDR9, A0A3N7HMV0, A9PC28_POPTR, A9PFW5_POPTR, B9GFB2_POPTR
